AGORA2 Parabacteroides chinchillae DSM 29073: Urea cycle
Organism: Parabacteroides chinchillae DSM 29073
5 reactions and 3 genes.
Reactions are grouped by the subsystem they have in other AGORA2 strains.

reaction | equation | compartment | EC | gene rule | PMID
ACODAr: Acetylornithine deacetylase, reversible | N(2)-acetyl-L-ornithine + H2O <=> Acetate + Ornithine | cytoplasm | 3.5.1.14, 3.5.1.16 | C4S38_RS07785 | -
OCBT: ornithine carbamoyltransferase | Carbamoyl phosphate + Ornithine <=> L-citrulline + H+ + phosphate | cytoplasm | 2.1.3.3 | - | -
AGPR: N-acetyl-g-glutamyl-phosphate reductase | 2-acetamido-5-oxopentanoate + NADP+ + phosphate <=> N-acetyl-L-gamma-glutamyl phosphate(3-) + H+ + NADPH | cytoplasm | 1.2.1.38 | C4S38_RS12875 | -
ARGN: Arginase | L-arginine + H2O => Ornithine + Urea | cytoplasm | 3.5.3.1 | C4S38_RS12005 | -
G5SADs: L-Glutamate 5-Semialdehyde Dehydratase (Spontaneous) | L-Glutamate 5-semialdehyde => 1-Pyrroline-5-carboxylate + H2O + H+ | cytoplasm | - | - | -

Genes: C4S38_RS07785, C4S38_RS12875, C4S38_RS12005